AGORA2 Paenibacillus alvei DSM 29: Unassigned
Organism: Paenibacillus alvei DSM 29
5 reactions and 3 genes.
Reactions are grouped by the subsystem they have in other AGORA2 strains.

1. Propanoate:CoA ligase (AMP-forming) irreversible (r0318i)
   ATP + proton + Propionate => Propinol adenylate + Diphosphate  (cytoplasm)
   Genes: g.25496.CDS.3484

2. Propinol Adenylate:Coa Ligase (AMP-Forming) Ec:6.2.1.17 Ec:6.2.1.1 (r0220)
   Propinol adenylate + Coenzyme A <=> AMP + proton + Propanoyl-CoA  (cytoplasm)
   Genes: g.25496.CDS.3484

3. ATP:(R)-Glycerate 3-Phosphotransferase Ec:2.7.1.31 (r0339)
   ATP + D-glycerate => 3-Phospho-D-glycerate + ADP + proton  (cytoplasm)
   Genes: g.25496.CDS.5089

4. Isocitrate:NADP+ Oxidoreductase (Decarboxylating) Ec:1.1.1.42 (r0422)
   Isocitrate + Nicotinamide adenine dinucleotide phosphate <=> oxalatosuccinate(3-) + proton + Nicotinamide adenine dinucleotide phosphate - reduced  (cytoplasm)
   Genes: g.25496.CDS.6428

5. Oxalosuccinate:NADP+ Oxidoreductase (Decarboxylating) Ec:1.1.1.42 (r0082)
   oxalatosuccinate(3-) + proton => 2-Oxoglutarate + Carbon dioxide  (cytoplasm)
   Genes: g.25496.CDS.6428

Genes: g.25496.CDS.6428, g.25496.CDS.3484, g.25496.CDS.5089